Organism: Mesorhizobium amorphae CCNWGS0123. Proteins placed by automatic annotation (unreviewed entries).

Member: 3-deoxy-8-phosphooctulonate synthase (EC 2.5.1.55). Genes: kdsA (MEA186_28207, G6YI21)
  D-arabinose 5-phosphate + phosphoenolpyruvate + H2O = 3-deoxy-alpha-D-manno-2-octulosonate-8-phosphate + phosphate [RHEA:14053]

Pathway: lipopolysaccharide biosynthesis (bacterial outer membrane biogenesis) in Mesorhizobium amorphae CCNWGS0123.
